# Protein translocation > chloroplast > thylakoid membrane Tat translocation system > component Tha4

Organism: Brassica napus
Source: MapMan bin assignment (PLAZA 5.0)

Genes assigned to this bin (6):
- A02p38290
- A06p38070
- A09p04970
- C02p57620
- C07p40140
- C09p05370

Identifier: 23.1.6.2
Parent bin: Protein translocation > chloroplast > thylakoid membrane Tat translocation system
